Ap2a1
Organism: Mus musculus (translated from human by orthology)
Evidence: text mining, prediction, high-throughput screens or automatic expansion of pathway diagrams; not curated as such by hand
Identifier: P17426
Protein name: AP-2 complex subunit alpha-1

Text-mined or predicted regulation:
Cdk2 (Cyclin-dependent kinase 2) acts on Ap2a1 [NetworKIN; PMID 17570479]
Prkcb (Protein kinase C beta type) acts on Ap2a1 [NetworKIN; PMID 17570479]
Fos (Protein c-Fos) regulates transcription of Ap2a1 [ENCODE-proximal, PAZAR, DoRothEA confidence D; PMID 20139302]
Transcription factors without a cited paper, each regulates transcription of Ap2a1: Arid2, Cebpz, Foxp2, Irf3, Mbd2, Six5 [ReMap, DoRothEA confidence D]; Cebpa, Ctcf, Egr1, Foxa1, Gata3, Hnf4a, Sox2, Stat1, Tfap2c [PAZAR, DoRothEA confidence D]; E2f1 [ARACNe-GTEx, HOCOMOCO, PAZAR, DoRothEA confidence B]; Ets1 [HOCOMOCO, PAZAR, DoRothEA confidence C]; Nfya, Sp2 [ENCODE-proximal, ReMap, DoRothEA confidence D]; Nfyb [ENCODE-proximal, HOCOMOCO, ReMap, DoRothEA confidence C]; Sp1 [ENCODE-proximal]
Phosphorylation at Thr650 by Prkcb [KEA; PMID 17570479]
Phosphorylation at Ser652 by Prkcb [KEA; PMID 17570479]
Phosphorylation at Thr653 by Cdk2 [KEA; PMID 17570479]